L-lysine biosynthesis via DAP pathway in Symbiodinium natans

Class: Amino-acid biosynthesis. Proteins placed by automatic annotation (unreviewed entries).

Sub-pathway: (S)-tetrahydrodipicolinate from L-aspartate
Step 3 of 4: 4-hydroxy-tetrahydrodipicolinate synthase (EC 4.3.3.7). Genes: SNAT2548_LOCUS27329 (A0A812SIV0)
  L-aspartate 4-semialdehyde + pyruvate = (2S,4S)-4-hydroxy-2,3,4,5-tetrahydrodipicolinate + H2O + H(+) [RHEA:34171]

Not placed at a step:
Other members. Genes: AKHSDH2 (SNAT2548_LOCUS16631, A0A812P470)
